Organism: Paramagnetospirillum magnetotacticum MS-1. Proteins placed by automatic annotation (unreviewed entries).

Sub-pathway: isocitrate from oxaloacetate
Step 1 of 2: citrate synthase (unknown stereospecificity) (EC 2.3.3.16); citrate (Si)-synthase (EC 2.3.3.1). Genes: CCC_03676 (A0A0C2YTB2)
  oxaloacetate + acetyl-CoA + H2O = citrate + CoA + H(+) [RHEA:16845]
Step 2 of 2: aconitate hydratase (EC 4.2.1.3); 2-methylisocitrate dehydratase (EC 4.2.1.99). Genes: CCC_00671 (A0A0C2YSE1)
  citrate = D-threo-isocitrate [RHEA:10336]
  (2S,3R)-3-hydroxybutane-1,2,3-tricarboxylate = 2-methyl-cis-aconitate + H2O [RHEA:17941]

Sub-pathway: succinate from succinyl-CoA (ligase route)
Step 1 of 1: succinate--CoA ligase (ADP-forming) (EC 6.2.1.5); succinate--CoA ligase (GDP-forming) (EC 6.2.1.4). Genes: sucD (CCC_03906, A0A0C2YJ03)
  succinate + ATP + CoA = succinyl-CoA + ADP + phosphate [RHEA:17661]
  GTP + succinate + CoA = succinyl-CoA + GDP + phosphate [RHEA:22120]
Step 1 of 1: succinate--CoA ligase (ADP-forming) (EC 6.2.1.5); succinate--CoA ligase (GDP-forming) (EC 6.2.1.4); malate--CoA ligase (EC 6.2.1.9). Genes: sucC (CCC_03907, A0A0C2YYJ1)
  succinate + ATP + CoA = succinyl-CoA + ADP + phosphate [RHEA:17661]
  GTP + succinate + CoA = succinyl-CoA + GDP + phosphate [RHEA:22120]
  (S)-malate + ATP + CoA = (S)-malyl-CoA + ADP + phosphate [RHEA:26193]

Sub-pathway: fumarate from succinate (eukaryal route)
Step 1 of 1: succinate dehydrogenase (EC 1.3.5.1). Genes: CCC_03916 (A0A0C2YJ11), CCC_03917 (A0A0C2YYK1)
  a quinone + succinate = fumarate + a quinol [RHEA:40523]

Not placed at a step:
Other members. Genes: CCC_03918 (A0A0C2V3U9)

Pathway: tricarboxylic acid cycle (carbohydrate metabolism) in Paramagnetospirillum magnetotacticum MS-1.
